Pyrimidine metabolism in Sanguibacteroides justesenii OUH 308042
Subsystem of EMBL GEMs Sanguibacteroides justesenii OUH 308042, a genome-scale metabolic model of Sanguibacteroides justesenii OUH 308042. It holds 3 reactions and 3 genes.
The model file names no subsystems; reactions are grouped by the subsystem or pathway that their identifiers have in BiGG, VMH, KEGG or MetaCyc, so a group may be only a fragment of its pathway.

- DCMP + H+ + H2O ⇌ DUMP + Ammonium in the cytosol. DCMP deaminase (EC 3.5.4.12), encoded by WP_082027543.1.
- Cytidine + ITP → CMP + H+ + IDP in the cytosol. ITP:cytidine 5'-phosphotransferase (EC 2.7.1.48), encoded by WP_041502383.1.
- ITP + Uridine → H+ + IDP + UMP in the cytosol. Uridine kinase (ITP:Uridine) (EC 2.7.1.48), encoded by WP_041502383.1 or WP_041505120.1.

Genes: WP_082027543.1, WP_041502383.1, WP_041505120.1